Mcm3
Organism: Rattus norvegicus (translated from human by orthology)
Evidence: text mining, prediction, high-throughput screens or automatic expansion of pathway diagrams; not curated as such by hand
Identifier: D3ZFP4

Text-mined or predicted regulation:
- Egf acts on Mcm3 [BEL-Large-Corpus; PMID 17081983]
- Transcription factors without a cited paper, each regulates transcription of Mcm3: A0A8I5ZMQ8 [ARACNe-GTEx, PAZAR, DoRothEA confidence D]; A0A8I5ZY95, Myc [RegNetwork, TRED, DoRothEA confidence D]; A0A8I6AKC1, Relb [ReMap, DoRothEA confidence D]; A6IHU9, Ets1, Fos, Gata2, Gata3, Hnf4a, Runx1, Spi1, Tal1, Tfap2c [PAZAR, DoRothEA confidence D]; E2f5 [HOCOMOCO, ReMap, DoRothEA confidence C]
- Phosphorylation at Ser669 by Egf [BEL-Large-Corpus; PMID 17081983]
- Phosphorylation at Ser673 by Egf [BEL-Large-Corpus; PMID 17081983]